Organism: Neptunomonas qingdaonensis. Proteins placed by automatic annotation (unreviewed entries).

Sub-pathway: AMP from ADP
Step 1 of 1: adenylate kinase (EC 2.7.4.3). Genes: adk (SAMN05216175_10729, A0A1I2RYR7)
  AMP + ATP = 2 ADP [RHEA:12973]

Sub-pathway: AMP from adenine
Step 1 of 1: adenine phosphoribosyltransferase (EC 2.4.2.7). Genes: apt (SAMN05216175_103287, A0A1I2PDL0)
  AMP + diphosphate = 5-phospho-alpha-D-ribose 1-diphosphate + adenine [RHEA:16609]

Pathway: AMP biosynthesis via salvage pathway (purine metabolism) in Neptunomonas qingdaonensis.
